A KEGG organism pathway
Organism: Thermosulfuriphilus ammonigenes (Prokaryotes > Bacteria > Thermodesulfobacteriota > Thermosulfuriphilus)
Derived from the reference map by orthology, which does not show that the pathway is active here.

[Reactions]
Chloroacetic acid => Glycolate. Chloroacetic acid + H2O <=> Glycolate + Hydrochloric acid (R05287, EC 3.8.1.2). Catalysed by 2-haloacid dehalogenase: G4V39_06105.
Acetylene => Ethylene. Acetylene + Reduced ferredoxin + 2 H+ + ATP + H2O <=> Ethylene + Oxidized ferredoxin + ADP + Orthophosphate (R05496, EC 1.18.6.1). Catalysed by nitrogenase molybdenum-iron protein alpha chain: nifD (G4V39_02705); nitrogenase iron protein NifH: nifH (G4V39_02720); nitrogenase molybdenum-iron protein beta chain: nifK (G4V39_02700).

This pathway is Chloroalkane and chloroalkene degradation - Thermosulfuriphilus ammonigenes.
KEGG pathway tav00625
Class: Metabolism > Xenobiotics biodegradation and metabolism
